Integrated stress response (ISR) signaling pathway - Syntrophobotulus glycolicus
KEGG pathway sgy04156
Organism: Syntrophobotulus glycolicus (Prokaryotes > Bacteria > Clostridia > Syntrophobotulus)
The steps and any description are KEGG's general ones. This genome's genes are matched to them by orthology.
Class: Cellular Processes > Cell growth and death

Genes:
  Sgly_R0025: tRNA-Met [K14230]
  Sgly_R0044: tRNA-Met [K14230]
  Sgly_R0058: tRNA-Met [K14230]
  Sgly_2437: Chaperone protein dnaK [K04043]
  Sgly_2676: 60 kDa chaperonin [K04077; EC 5.6.1.7]
